# Aminoacyl-tRNA biosynthesis - Lysinibacillus canaveralius 3P01SB
KEGG pathway lcan00970
Organism: Lysinibacillus canaveralius 3P01SB
Genes are placed on KEGG's reference pathway by orthology. The organism may not use every step.
Only part of this genome's gene assignments is listed here.
Class: Genetic Information Processing > Translation

Reactions
L-Asparagine => L-Asparaginyl-tRNA(Asn). ATP + L-Asparagine + tRNA(Asn) <=> AMP + Diphosphate + L-Asparaginyl-tRNA(Asn) (R03648, EC 6.1.1.22). Catalysed by asparaginyl-tRNA synthetase: asnS (AA0Y26_13590).
L-Asparaginyl-tRNA(Asn) => L-Aspartyl-tRNA(Asn). L-Asparaginyl-tRNA(Asn) + L-Glutamate + Orthophosphate + ADP <=> L-Aspartyl-tRNA(Asn) + L-Glutamine + ATP + H2O (R04212, EC 6.3.5.6). Catalysed by aspartyl-tRNA(Asn)/glutamyl-tRNA(Gln) amidotransferase subunit B: gatB (AA0Y26_19965).
L-Glutamate => L-Glutamyl-tRNA(Gln). ATP + L-Glutamate + tRNA(Gln) <=> AMP + Diphosphate + L-Glutamyl-tRNA(Gln) (R03651, EC 6.1.1.24). Catalysed by nondiscriminating glutamyl-tRNA synthetase: gltX (AA0Y26_21910).
Glutaminyl-tRNA => L-Glutamyl-tRNA(Gln). Glutaminyl-tRNA + L-Glutamate + Orthophosphate + ADP <=> L-Glutamyl-tRNA(Gln) + L-Glutamine + ATP + H2O (R03905, EC 6.3.5.7). Catalysed by aspartyl-tRNA(Asn)/glutamyl-tRNA(Gln) amidotransferase subunit B: gatB.
L-Glutamate => L-Glutamyl-tRNA(Glu). tRNA(Glu) + L-Glutamate + ATP <=> L-Glutamyl-tRNA(Glu) + Diphosphate + AMP (R05578, EC 6.1.1.24). Catalysed by nondiscriminating glutamyl-tRNA synthetase: gltX.
